Organism: Pseudomonas frederiksbergensis. Proteins placed by automatic annotation (unreviewed entries).

Member: UDP-glucose 4-epimerase (EC 5.1.3.2). Genes: BK666_19720 (A0A423K082), BK666_03385 (A0A423KH59)
  UDP-alpha-D-glucose = UDP-alpha-D-galactose [RHEA:22168]

Pathway: galactose metabolism (carbohydrate metabolism) in Pseudomonas frederiksbergensis.
